Organism: Candidatus Nitrososphaera gargensis Ga9.2. Proteins placed by automatic annotation (unreviewed entries).

Sub-pathway: 7,8-diaminononanoate from 8-amino-7-oxononanoate (SAM route)
Step 1 of 1: adenosylmethionine--8-amino-7-oxononanoate transaminase (EC 2.6.1.62). Genes: bioA (Ngar_c17550, K0IIB2)
  (8S)-8-amino-7-oxononanoate + S-adenosyl-L-methionine = S-adenosyl-4-methylsulfanyl-2-oxobutanoate + (7R,8S)-7,8-diammoniononanoate [RHEA:16861]

Sub-pathway: biotin from 7,8-diaminononanoate
Step 1 of 2: dethiobiotin synthase (EC 6.3.3.3). Genes: bioD (Ngar_c17540, K0IK77)
  (7R,8S)-7,8-diammoniononanoate + CO2 + ATP = (4R,5S)-dethiobiotin + ADP + phosphate + 3 H(+) [RHEA:15805]
Step 2 of 2: biotin synthase (EC 2.8.1.6). Genes: bioB (Ngar_c17570, K0IFX1)
  (4R,5S)-dethiobiotin + (sulfur carrier)-SH + 2 reduced [2Fe-2S]-[ferredoxin] + 2 S-adenosyl-L-methionine = (sulfur carrier)-H + biotin + 2 5'-deoxyadenosine + 2 L-methionine + 2 oxidized [2Fe-2S]-[ferredoxin] [RHEA:22060]

Pathway: biotin biosynthesis (cofactor biosynthesis) in Candidatus Nitrososphaera gargensis Ga9.2.
